Cysteine biosynthesis in Agromyces aureus AR33

Genome GCF_001660485.1 (Actinomycetota); 5 of 8 orthologous groups present.

- CysN, Sulfate adenylyltransferase large subunit (COG2895; EC 2.7.7.4): ATC03_RS19035 (WP_067880643.1, 450 aa)
- CysH, Phosphoadenylyl sulfate (PAPS) reductase (COG0175; EC 1.8.4.8): ATC03_RS19025 (WP_067880637.1, 247 aa), ATC03_RS19030 (WP_179947889.1, 307 aa)
- CysI, Sulfite reductase beta subunit (hemoprotein) (COG0155; EC 1.8.1.2): ATC03_RS19020 (WP_067880634.1, 590 aa)
- CysE, Serine acetyltransferase (COG1045; EC 2.3.1.30): ATC03_RS13600 (WP_067878107.1, 192 aa)
- CysK, Cysteine synthase (COG0031; EC 2.5.1.47): ATC03_RS03385 (WP_067873100.1, 455 aa), ATC03_RS13595 (WP_067878104.1, 311 aa)
Not found in this genome: MET3 (COG2046), CysC (COG0529), CysJ (COG0369)
